A KEGG organism pathway
Organism: Thalassomonas viridans (Prokaryotes > Bacteria > other Gammaproteobacteria > Thalassomonas)
Genes are placed on KEGG's reference pathway by orthology. The organism may not use every step.

Reactions:
- 2-Hydroxy-5-methyl-cis,cis-muconic semialdehyde => 2-Hydroxy-5-methyl-cis,cis-muconate. 2-Hydroxy-5-methyl-cis,cis-muconic semialdehyde + NAD+ + H2O <=> 2-Hydroxy-5-methyl-cis,cis-muconate + NADH + H+ (R05353, EC 1.2.1.85). Catalysed by aminomuconate-semialdehyde/2-hydroxymuconate-6-semialdehyde dehydrogenase: SG34_018580.
- 2-Hydroxy-5-methyl-cis,cis-muconate <=> 2-Oxo-5-methyl-cis-muconate (R05389, EC 5.3.2.6). Catalysed by 4-oxalocrotonate tautomerase: SG34_003885.

Name of this pathway: Xylene degradation - Thalassomonas viridans
KEGG pathway tvd00622
Class: Metabolism > Xenobiotics biodegradation and metabolism
